NAD(+) biosynthesis in Sphingobacterium corticibacter

Class: Cofactor biosynthesis. Proteins placed by automatic annotation (unreviewed entries).

Sub-pathway: iminoaspartate from L-aspartate (oxidase route)
Step 1 of 1: L-aspartate oxidase (EC 1.4.3.16). Genes: DC487_07725 (A0A2T8HK96)
  L-aspartate + O2 = iminosuccinate + H2O2 [RHEA:25876]

Sub-pathway: nicotinate D-ribonucleotide from nicotinate
Step 1 of 1: nicotinate phosphoribosyltransferase (EC 6.3.4.21). Genes: pncB (DC487_14740, A0A2T8HFW4)
  5-phospho-alpha-D-ribose 1-diphosphate + nicotinate + ATP + H2O = nicotinate beta-D-ribonucleotide + ADP + phosphate + diphosphate [RHEA:36163]

Sub-pathway: quinolinate from iminoaspartate
Step 1 of 1: quinolinate synthase (EC 2.5.1.72). Genes: nadA (DC487_07720, A0A2T8HKH8)
  iminosuccinate + dihydroxyacetone phosphate = quinolinate + phosphate + 2 H2O + H(+) [RHEA:25888]

Sub-pathway: nicotinate D-ribonucleotide from quinolinate
Step 1 of 1: nicotinate-nucleotide diphosphorylase (carboxylating) (EC 2.4.2.19). Genes: nadC (DC487_03475, A0A2T8HML7)
  nicotinate beta-D-ribonucleotide + CO2 + diphosphate = quinolinate + 5-phospho-alpha-D-ribose 1-diphosphate + 2 H(+) [RHEA:12733]

Sub-pathway: deamido-NAD(+) from nicotinate D-ribonucleotide
Step 1 of 1: nicotinate-nucleotide adenylyltransferase (EC 2.7.7.18). Genes: nadD (DC487_07630, A0A2T8HK70)
  nicotinate beta-D-ribonucleotide + ATP + H(+) = deamido-NAD(+) + diphosphate [RHEA:22860]

Sub-pathway: NAD(+) from deamido-NAD(+) (L-Gln route)
Step 1 of 1: NAD(+) synthase (glutamine-hydrolyzing) (EC 6.3.5.1). Genes: nadE (DC487_00980, A0A2T8HLA5)
  deamido-NAD(+) + L-glutamine + ATP + H2O = L-glutamate + AMP + diphosphate + NAD(+) + H(+) [RHEA:24384]
